Organism: Zea mays CML333
Source: MaizeGDB_E2P2_CML333 E2P2 pathway table (computationally predicted pathway/genome database)

Steps:
1. cyanidin + UDP-α-D-glucose => cyanidin-3-O-β-D-glucoside + UDP + H+ (EC 2.4.1.115)
   enzyme: anthocyanidin 3-O-glucosyltransferase, encoded by Zm00026ab107570, Zm00026ab187170, Zm00026ab198630, Zm00026ab282010, Zm00026ab326070, Zm00026ab377240
2. cyanidin-3-O-β-D-glucoside + UDP-α-D-xylose => cyanidin 3-O-β-D-sambubioside + UDP + H+ (EC 2.4.2.51)
   no enzyme is linked to this step in the database
3. cyanidin 3-O-β-D-sambubioside + (E)-4-coumaroyl-CoA + H+ => cyanidin 3-O-β-D-(p-coumaroyl)-sambubioside + coenzyme A (EC 2.3.1)
   no enzyme is linked to this step in the database
4. cyanidin-3-O-β-D-glucoside + (E)-4-coumaroyl-CoA => cyanidin 3-O-β-D-p-coumaroylglucoside + coenzyme A (EC 2.3.1)
   no enzyme is linked to this step in the database
   follows step 1
5. cyanidin 3-O-β-D-p-coumaroylglucoside + UDP-α-D-xylose => cyanidin 3-O-β-D-(p-coumaroyl)-sambubioside + UDP (EC 2.4.2)
   no enzyme is linked to this step in the database
6. cyanidin 3-O-β-D-(p-coumaroyl)-sambubioside + UDP-α-D-glucose => cyanidin 3-O-[2"-O-(xylosyl)-6"-O-(p-coumaroyl) glucoside] 5-O-glucoside + UDP (EC 2.4.1)
   no enzyme is linked to this step in the database
   follows step 3
7. cyanidin 3-O-[2"-O-(xylosyl)-6"-O-(p-coumaroyl) glucoside] 5-O-glucoside + malonyl-CoA + H+ => cyanidin 3-O-[2"-O-(xylosyl)-6"-O-(p-coumaroyl) glucoside] 5-O-malonylglucoside + coenzyme A (EC 2.3.1)
   no enzyme is linked to this step in the database
8. cyanidin 3-O-[2"-O-(xylosyl)-6"-O-(p-coumaroyl) glucoside] 5-O-malonylglucoside + 1-O-sinapoyl-β-D-glucose => cyanidin 3-O-[2"-O-(2"'-O-(sinapoyl) xylosyl) 6"-O-(p-coumaroyl) glucoside] 5-O-[6""-O-(malonyl) glucoside + D-glucopyranose (EC 2.3.1)
   no enzyme is linked to this step in the database
9. cyanidin 3-O-[2"-O-(2"'-O-(sinapoyl) xylosyl) 6"-O-(p-coumaroyl) glucoside] 5-O-[6""-O-(malonyl) glucoside + 1-O-sinapoyl-β-D-glucose => cyanidin 3-O-[2"-O-(2"'-O-(sinapoyl) xylosyl) 6"-O-(p-O-(glucosyl)-p-coumaroyl) glucoside] 5-O-[6""-O-(malonyl) glucoside + sinapate + H+ (EC 2.4.1)
   no enzyme is linked to this step in the database

Genes (6): Zm00026ab107570, Zm00026ab187170, Zm00026ab198630, Zm00026ab282010, Zm00026ab326070, Zm00026ab377240

Pathway name: anthocyanidin modification (Arabidopsis)

Identifier: PWY-7450
Synonyms: Arabidopsis anthocyanin A11 biosynthesis
Pathway class: Anthocyanin Biosynthesis
Linked pathways: cyanidin -> anthocyanin biosynthesis
Evidence in the reference record: experimental
References: PMID 20035037, 11830144, 15807784, 21899608, 17425720, 17292360, 17600138, 23298714

Summary (from the reference record of this pathway):
The phenylpropanoid biosynthesis (see phenylpropanoid biosynthesis, initial reactions, phenylpropanoid biosynthesis) generates a multitude of compounds involved in structural integrity, plant defense and interactions with the biotic and abiotic environment [PMID 20035037]. It is also the gateway to a number of phenylpropanoid derivatives, for instance flavonoids which fulfill important roles in the reproduction and survival of plants. The model plant Arabidopsis thaliana represents the most thoroughly researched plant in terms of elucidating the biosynthetic routes, enzymes, encoding genes and regulatory aspects of the diverse compound classes originating from the basic phenylpropanoids. Descendants of this compounds, e.g. simple anthocyanins are often further modified by sequential hydroxylation, methylation, glucosylation and acylation which often results in complex anthocyanin structures such as the main anthocyanin found in Arabidopsis, i.e. -O-(2 [PMID 11830144]. Such modifications are discussed as metabolic events which may alter light-absorption properties, stabilize pigments, effect water solubility, lower enzymatic degradation and enhance their bioavailability in diet. The pathway depicted above describes the biosynthetic route of this compound also referred to as A11 according to the classification of [PMID 15807784]. Although the various steps leading to A11 have been enzymatically characterized and the reaction sequence is supported by experimental data certain modifications may still occur in a different order, for instance the xylosylation [PMID 21899608] or early acylation [PMID 17425720] of cyanidin-3-O-β-D-glucoside which is illustrated by the fork in the pathway which eventually merges into the formation of -O-xylosyl) 6. Nevertheless, in general the biosynthetic route to A11 is thought to proceed in a defined order rather than in a network of reactions [PMID 17425720]. Oftentimes enzymes catalyzing modification steps in secondary metabolism are characterized by broad substrate specificity and may not be identifiable through sequence homology which requires variegated approaches including transcriptomics and metabolomics analyses [PMID 17425720, 15807784, 17292360, 15908604]. The xylosylation at C-2" and the coumaryolation at C-6" appear to be the first modifications of cyanidin-3-O-β-D-glucoside because cyanidin 3,5-di-O-β-D-glucoside is not a suitable acceptor for the corresponding cyanidin 2"-xylosyltransferase [PMID 21899608] and cyanidin 6"-coumaroyltransferase [PMID 17425720]. Following the 5-O-glucosylation of -O-xylosyl) 6 [PMID 15807784] malonysation of the 5-Oglucose moiety is next because the cyanidin 5-O-glucoside 6"-O-malonyltransferase (5MaT) does not accept more advanced modified cyanide where the coumaroyl group has been further glucosylated [PMID 17292360]. In vivo experiments with Arabidopsis mutants with a knocked out serine carboxypeptidase-like (SCPL) enzyme that catalyzes sinapoylation indicate that this is the second to last step in the A11 formation [PMID 17600138] which biosynthesis is finalized by an acylglucose dependent anthocyanin glucosyltransferase [PMID 23298714].
